EMBL GEMs Prauserella marina DSM 45268: Purine and Pyrimidine Biosynthesis
Organism: Prauserella marina DSM 45268
22 reactions and 27 genes.
The model file names no subsystems; reactions are grouped by the subsystem or pathway that their identifiers have in BiGG, VMH, KEGG or MetaCyc, so a group may be only a fragment of its pathway.

1. Adenylosuccinate synthase (ADSS), EC 6.3.4.4
   L-Aspartate + GTP + IMP => N6-(1,2-Dicarboxyethyl)-AMP + GDP + 2 H+ + Phosphate  (cytosol)
   Genes: WP_091805891.1

2. Adenylsuccinate lyase (ADSL1r), EC 4.3.2.2
   N6-(1,2-Dicarboxyethyl)-AMP <=> AMP + Fumarate  (cytosol)
   Genes: WP_091805849.1

3. Adenylosuccinate lyase (ADSL2r), EC 4.3.2.2
   (S)-2-[5-Amino-1-(5-phospho-D-ribosyl)imidazole-4-carboxamido]succinate <=> 5-Amino-1-(5-Phospho-D-ribosyl)imidazole-4-carboxamide + Fumarate  (cytosol)
   Genes: WP_091805849.1

4. Phosphoribosylaminoimidazolecarboxamide formyltransferase (AICART), EC 2.1.2.3
   10-Formyltetrahydrofolate + 5-Amino-1-(5-Phospho-D-ribosyl)imidazole-4-carboxamide <=> 5-Formamido-1-(5-phospho-D-ribosyl)imidazole-4-carboxamide + 5,6,7,8-Tetrahydrofolate  (cytosol)
   Genes: WP_091810874.1

5. IMP cyclohydrolase (IMPC), EC 3.5.4.10
   H2O + IMP <=> 5-Formamido-1-(5-phospho-D-ribosyl)imidazole-4-carboxamide  (cytosol)
   Genes: WP_091810874.1

6. Phosphoribosylglycinamide formyltransferase (GARFT), EC 2.1.2.2
   10-Formyltetrahydrofolate + N1-(5-Phospho-D-ribosyl)glycinamide <=> N2-Formyl-N1-(5-phospho-D-ribosyl)glycinamide + H+ + 5,6,7,8-Tetrahydrofolate  (cytosol)
   Genes: WP_091808701.1 or WP_091810889.1

7. Phosphoribosylformylglycinamidine synthase (PRFGS), EC 6.3.5.3
   ATP + N2-Formyl-N1-(5-phospho-D-ribosyl)glycinamide + L-Glutamine + H2O => ADP + 2-(Formamido)-N1-(5-phospho-D-ribosyl)acetamidine + L-Glutamate + H+ + Phosphate  (cytosol)
   Genes: WP_091805830.1 and WP_091806552.1

8. Phosphoribosylaminoimidazole synthase (PRAIS), EC 6.3.3.1
   ATP + 2-(Formamido)-N1-(5-phospho-D-ribosyl)acetamidine => ADP + 5-amino-1-(5-phospho-D-ribosyl)imidazole + 2 H+ + Phosphate  (cytosol)
   Genes: WP_091805788.1

9. Aspartate carbamoyltransferase (ASPCT), EC 2.1.3.2
   L-Aspartate + Carbamoyl phosphate => N-Carbamoyl-L-aspartate + H+ + Phosphate  (cytosol)
   Genes: WP_091808082.1

10. Dihydroorotase (DHORTS), EC 3.5.2.3
   (S)-Dihydroorotate + H2O <=> N-Carbamoyl-L-aspartate + H+  (cytosol)
   Genes: WP_091795378.1 or WP_091798883.1 or WP_091808084.1

11. CTP synthase (glutamine) (CTPS2), EC 6.3.4.2
   ATP + L-Glutamine + H2O + UTP => ADP + CTP + L-Glutamate + 2 H+ + Phosphate  (cytosol)
   Genes: WP_091810215.1

12. Dihydoorotic acid dehydrogenase (quinone8) (DHORD2)
   (S)-Dihydroorotate + Ubiquinone-8 => Orotate + Ubiquinol-8  (cytosol)
   Genes: WP_091798639.1

13. Orotate phosphoribosyltransferase (ORPT), EC 2.4.2.10
   Orotidine 5'-phosphate + Diphosphate <=> Orotate + 5-Phospho-alpha-D-ribose 1-diphosphate  (cytosol)
   Genes: WP_091805955.1

14. Glutamine phosphoribosyldiphosphate amidotransferase (GLUPRT), EC 2.4.2.14
   L-Glutamine + H2O + 5-Phospho-alpha-D-ribose 1-diphosphate => L-Glutamate + Diphosphate + 5-Phospho-beta-D-ribosylamine  (cytosol)
   Genes: WP_091805791.1 or WP_091807324.1

15. Phosphoribosylglycinamide synthase (PRAGSr), EC 6.3.4.13
   ATP + Glycine + 5-Phospho-beta-D-ribosylamine <=> ADP + N1-(5-Phospho-D-ribosyl)glycinamide + H+ + Phosphate  (cytosol)
   Genes: WP_091805879.1

16. Dihydroorotic acid (menaquinone-8) (DHORD5)
   (S)-Dihydroorotate + Menaquinone 8 => Menaquinol 8 + Orotate  (cytosol)
   Genes: WP_091798639.1

17. Dihydoorotic acid dehydrogenase  irreversible (DHORDi), EC 1.3.99.11
   (S)-Dihydroorotate + O2 => Hydrogen peroxide + Orotate  (cytosol)
   Genes: WP_091798639.1

18. IMP dehydrogenase (IMPD), EC 1.1.1.205
   H2O + IMP + Nicotinamide adenine dinucleotide => H+ + Nicotinamide adenine dinucleotide - reduced + Xanthosine 5'-phosphate  (cytosol)
   Genes: WP_091794646.1 or WP_091807887.1 or (WP_091802312.1 and WP_091802315.1 and WP_091809196.1)

19. GMP synthase (GMPS), EC 6.3.5.2
   ATP + Ammonium + Xanthosine 5'-phosphate => AMP + GMP + 2 H+ + Diphosphate  (cytosol)
   Genes: WP_091810802.1

20. GMP synthase (GMPS2), EC 6.3.5.2
   ATP + L-Glutamine + H2O + Xanthosine 5'-phosphate => AMP + L-Glutamate + GMP + 2 H+ + Diphosphate  (cytosol)
   Genes: WP_091802322.1 or WP_091810802.1

21. Orotidine-5'-phosphate decarboxylase (OMPDC), EC 4.1.1.23
   H+ + Orotidine 5'-phosphate => CO2 + UMP  (cytosol)
   Genes: WP_091808091.1

22. Phosphoribosylaminoimidazolesuccinocarboxamide synthase (PRASCSi), EC 6.3.2.6
   5-amino-1-(5-phospho-D-ribosyl)imidazole-4-carboxylate + L-Aspartate + ATP => (S)-2-[5-Amino-1-(5-phospho-D-ribosyl)imidazole-4-carboxamido]succinate + ADP + H+ + Phosphate  (cytosol)
   Genes: WP_091800735.1

Genes: WP_091805849.1, WP_091805891.1, WP_091810874.1, WP_091808082.1, WP_091810215.1, WP_091798639.1, WP_091795378.1, WP_091798883.1, WP_091808084.1, WP_091808701.1, WP_091810889.1, WP_091805791.1, WP_091807324.1, WP_091810802.1, WP_091802322.1, WP_091794646.1, WP_091807887.1, WP_091802312.1, WP_091802315.1, WP_091809196.1, WP_091808091.1, WP_091805955.1, WP_091805879.1, WP_091805788.1, WP_091800735.1, WP_091805830.1, WP_091806552.1